1354300.3 (emmamglass/ProbioticsAndWomensHealth): Glycerolipid metabolism
Organism: Peptoniphilus mikwangii
5 reactions and 8 genes.
The model file names no subsystems; reactions are grouped by the subsystem or pathway that their identifiers have in BiGG, VMH, KEGG or MetaCyc, so a group may be only a fragment of its pathway.
The model names genes by KEGG entries, such as lcr:LCRIS_00753. These are probably homologs, not this organism's own genes.

- Diglucosyl-diacylglycerol + Phosphatidylglycerol <-> Glycerophosphoglycoglycerolipid + 1,2-Diacyl-sn-glycerol in the cytosol. Phosphatidylglycerol:Membrane-Derived-Oligosaccharide-D-Glucose Glycerophosphotransferase (EC 2.7.8.20), encoded by lcr:LCRIS_00753.
- ATP + 1,2-Diacyl-sn-glycerol <-> ADP + H+ + 1,2-diacyl-sn-glycerol 3-phosphate in the cytosol. ATP:1,2-diacylglycerol 3-phosphotransferase (EC 2.7.1.107), encoded by ped:ING2D1G_0974 or ped:ING2D1G_1292 or ped:ING2D1G_0519 or apr:Apre_0330.
- H2O + NAD + D-Glyceraldehyde -> NADH + 2 H+ + Glycerate in the cytosol. D-Glyceraldehyde:Nad+ Oxidoreductase (EC 1.2.1.3), encoded by faa:HMPREF0389_01027.
- Glyceride + H2O <-> Carboxylic acid + H+ + Glycerol in the cytosol. Monoacylglycerol Acylhydrolase (EC 3.1.1.23, 3.1.1.79), encoded by pob:LPB03_09055.
- ATP + Glycerol <-> ADP + H+ + Glycerol-3-phosphate in the cytosol. ATP:glycerol 3-phosphotransferase (EC 2.7.1.30), encoded by ped:ING2D1G_0549.

Genes: lcr:LCRIS_00753, faa:HMPREF0389_01027, ped:ING2D1G_0974, ped:ING2D1G_1292, ped:ING2D1G_0519, apr:Apre_0330, ped:ING2D1G_0549, pob:LPB03_09055